Organism: Polynucleobacter tropicus. Proteins placed by automatic annotation (unreviewed entries).

Sub-pathway: 5-aminolevulinate from L-glutamyl-tRNA(Glu)
Step 1 of 2: glutamyl-tRNA reductase (EC 1.2.1.70). Genes: hemA (DCO17_00710, A0A6M9PT49)
  (S)-4-amino-5-oxopentanoate + tRNA(Glu) + NADP(+) = L-glutamyl-tRNA(Glu) + NADPH + H(+) [RHEA:12344]
Step 2 of 2: glutamate-1-semialdehyde 2,1-aminomutase (EC 5.4.3.8). Genes: hemL (DCO17_01235, A0A6M9PVU8)
  (S)-4-amino-5-oxopentanoate = 5-aminolevulinate [RHEA:14265]

Sub-pathway: coproporphyrinogen-III from 5-aminolevulinate
Step 1 of 4: porphobilinogen synthase (EC 4.2.1.24). Genes: DCO17_00450 (A0A6M9PT01)
  2 5-aminolevulinate = porphobilinogen + 2 H2O + H(+) [RHEA:24064]
Step 2 of 4: hydroxymethylbilane synthase (EC 2.5.1.61). Genes: hemC (DCO17_03880, A0A6M9PYQ6)
  4 porphobilinogen + H2O = hydroxymethylbilane + 4 NH4(+) [RHEA:13185]
Step 3 of 4: uroporphyrinogen-III synthase (EC 4.2.1.75). Genes: DCO17_03885 (A0A6M9PUV0)
  hydroxymethylbilane = uroporphyrinogen III + H2O [RHEA:18965]
Step 4 of 4: uroporphyrinogen decarboxylase (EC 4.1.1.37). Genes: hemE (DCO17_00125, A0A6M9PXS1)
  uroporphyrinogen III + 4 H(+) = coproporphyrinogen III + 4 CO2 [RHEA:19865]

Sub-pathway: protoporphyrinogen-IX from coproporphyrinogen-III (AdoMet route)
Step 1 of 1: coproporphyrinogen dehydrogenase (EC 1.3.98.3). Genes: hemN (DCO17_04135, A0A6M9Q6J8)
  coproporphyrinogen III + 2 S-adenosyl-L-methionine = protoporphyrinogen IX + 2 5'-deoxyadenosine + 2 L-methionine + 2 CO2 [RHEA:15425]

Sub-pathway: protoporphyrinogen-IX from coproporphyrinogen-III (O2 route)
Step 1 of 1: coproporphyrinogen oxidase (EC 1.3.3.3). Genes: hemF (DCO17_03695, A0A6M9Q5P7)
  coproporphyrinogen III + O2 + 2 H(+) = protoporphyrinogen IX + 2 CO2 + 2 H2O [RHEA:18257]

Sub-pathway: protoporphyrin-IX from protoporphyrinogen-IX
Step 1 of 1. Genes: DCO17_01220 (A0A6M9PTJ5)
  protoporphyrinogen IX + 3 A = protoporphyrin IX + 3 AH2 [RHEA:62000]

Pathway: protoporphyrin-IX biosynthesis (porphyrin-containing compound metabolism) in Polynucleobacter tropicus.
